L-arginine degradation via ADI pathway in Nonomuraea maritima

Class: Amino-acid degradation. Proteins placed by automatic annotation (unreviewed entries).

Sub-pathway: carbamoyl phosphate from L-arginine
Step 1 of 2: arginine deiminase (EC 3.5.3.6). Genes: arcA (SAMN05421874_12767, A0A1G9M8Z2)
  L-arginine + H2O = L-citrulline + NH4(+) [RHEA:19597]
